Pathway: Propanoate metabolism - Ceratosolen solmsi marchali (fig wasp)
KEGG pathway csol00640
Organism: Ceratosolen solmsi marchali (fig wasp) (Eukaryotes > Animals > Insects > Hymenoptera)
The steps and any description are KEGG's general ones. This genome's genes are matched to them by orthology.
Class: Metabolism > Carbohydrate metabolism

## Malonate semialdehyde pathway, propanoyl-CoA => acetyl-CoA (module M00013, complete in this genome)
Step 1: Propanoyl-CoA <=> Propenoyl-CoA. Electron-transferring flavoprotein + Propanoyl-CoA <=> Reduced electron-transferring flavoprotein + Propenoyl-CoA (R04432, EC 1.3.8.1). Catalysed by butyryl-CoA dehydrogenase: Arc42 (105366700). Alternatively: Propanoyl-CoA + Oxygen <=> Propenoyl-CoA + Hydrogen peroxide (R12356, EC 1.3.3.6). Catalysed by acyl-CoA oxidase: 105368245, 105366579, 105368647.
Step 2: Propenoyl-CoA <=> 3-Hydroxypropionyl-CoA. 3-Hydroxypropionyl-CoA <=> Propenoyl-CoA + H2O (R03045, EC 4.2.1.17). Catalysed by enoyl-CoA hydratase: Echs1 (105365636); enoyl-CoA hydratase / long-chain 3-hydroxyacyl-CoA dehydrogenase: Mtpalpha (105361087).
Step 3: 3-Hydroxypropionyl-CoA => 3-Hydroxypropanoate. 3-Hydroxypropanoate + CoA <=> 3-Hydroxypropionyl-CoA + H2O (R03158, EC 3.1.2.4). Catalysed by 3-hydroxyisobutyryl-CoA hydrolase: Hibch (105361992).
Step 4: 3-Hydroxypropanoate <=> 3-Oxopropanoate. 3-Hydroxypropanoate + NAD+ <=> 3-Oxopropanoate + NADH + H+ (R01608, EC 1.1.1.59). Catalysed by 3-hydroxyisobutyrate/3-hydroxypropionate dehydrogenase: 105359007.
Step 5: 3-Oxopropanoate => Acetyl-CoA. 3-Oxopropanoate + CoA + NAD+ <=> Acetyl-CoA + CO2 + NADH + H+ (R00705, EC 1.2.1.18, 1.2.1.27). Catalysed by malonate-semialdehyde dehydrogenase (acetylating) / methylmalonate-semialdehyde dehydrogenase: 105368271. Alternatively: 3-Oxopropanoate + CoA + NADP+ <=> Acetyl-CoA + CO2 + NADPH + H+ (R00706, EC 1.2.1.18). Catalysed by malonate-semialdehyde dehydrogenase (acetylating) / methylmalonate-semialdehyde dehydrogenase: 105368271.

## Further reactions
- Propanoyl-CoA <=> Propionyladenylate. Propionyladenylate + CoA <=> AMP + Propanoyl-CoA (R00926, EC 6.2.1.1, 6.2.1.17). Catalysed by acetyl-CoA synthetase: AcCoAS (105360321); propionyl-CoA synthetase: 105362301.
- Propionyladenylate <=> Propanoate. ATP + Propanoate <=> Diphosphate + Propionyladenylate (R01354, EC 6.2.1.1, 6.2.1.17). Catalysed by acetyl-CoA synthetase: AcCoAS; propionyl-CoA synthetase: 105362301.
- Thiamin diphosphate + 2-Oxobutanoate => 2-(alpha-Hydroxypropyl)thiamine diphosphate. 2-Oxobutanoate + Thiamin diphosphate <=> 2-(alpha-Hydroxypropyl)thiamine diphosphate + CO2 (R10996, EC 1.2.4.4). Catalysed by 2-oxoisovalerate dehydrogenase E1 component subunit alpha: BckdhA (105361133); 2-oxoisovalerate dehydrogenase E1 component subunit beta: BckdhB (105362793).
- 2-(alpha-Hydroxypropyl)thiamine diphosphate + Enzyme N6-(lipoyl)lysine <=> Enzyme N6-(S-propyldihydrolipoyl)lysine + Thiamin diphosphate (R10997, EC 1.2.4.4). Catalysed by 2-oxoisovalerate dehydrogenase E1 component subunit alpha: BckdhA; 2-oxoisovalerate dehydrogenase E1 component subunit beta: BckdhB.
- Enzyme N6-(S-propyldihydrolipoyl)lysine => Enzyme N6-(dihydrolipoyl)lysine + Propanoyl-CoA. Propanoyl-CoA + Enzyme N6-(dihydrolipoyl)lysine <=> CoA + Enzyme N6-(S-propyldihydrolipoyl)lysine (R10998, EC 2.3.1.168). Catalysed by 2-oxoisovalerate dehydrogenase E2 component (dihydrolipoyl transacylase): Dbct (105368508).
- Enzyme N6-(dihydrolipoyl)lysine => Enzyme N6-(lipoyl)lysine. Enzyme N6-(dihydrolipoyl)lysine + NAD+ <=> Enzyme N6-(lipoyl)lysine + NADH + H+ (R07618, EC 1.8.1.4). Catalysed by dihydrolipoyl dehydrogenase: 105360604.
- beta-Alanine <=> 3-Oxopropanoate. beta-Alanine + 2-Oxoglutarate <=> 3-Oxopropanoate + L-Glutamate (R00908, EC 2.6.1.19). Catalysed by 4-aminobutyrate aminotransferase / (S)-3-amino-2-methylpropionate transaminase: Gabat (105366865).
- Acetyl-CoA => Malonyl-CoA. ATP + Acetyl-CoA + HCO3- <=> ADP + Orthophosphate + Malonyl-CoA (R00742, EC 6.4.1.2). Catalysed by acetyl-CoA carboxylase / biotin carboxylase 1: ACC (105363144).
- Malonyl-CoA => Acetyl-CoA. Malonyl-CoA <=> Acetyl-CoA + CO2 (R00233, EC 4.1.1.9). Catalysed by malonyl-CoA decarboxylase: 105368333.
- (S)-Methylmalonate semialdehyde => Propanoyl-CoA. (S)-Methylmalonate semialdehyde + CoA + NAD+ <=> Propanoyl-CoA + CO2 + NADH + H+ (R00935, EC 1.2.1.27). Catalysed by malonate-semialdehyde dehydrogenase (acetylating) / methylmalonate-semialdehyde dehydrogenase: 105368271.
- Succinate <=> Succinyl-CoA. GTP + Succinate + CoA <=> GDP + Orthophosphate + Succinyl-CoA (R00432, EC 6.2.1.4). Catalysed by succinyl-CoA synthetase alpha subunit: Scsalpha1 (105364708); succinyl-CoA synthetase beta subunit: ScsbetaA (105367937), 105362157.
- 2-Hydroxybutanoic acid <=> 2-Oxobutanoate. 2-Hydroxybutanoic acid + NAD+ <=> 2-Oxobutanoate + NADH + H+ (R01000, EC 1.1.1.27). Catalysed by L-lactate dehydrogenase: 105360209.

## Modules complete in this genome
- Malonate semialdehyde pathway, propanoyl-CoA => acetyl-CoA (M00013)
